5-methoxycarbonylmethyl-2-thiouridine-tRNA biosynthesis in Sporisorium reilianum SRZ2

Class: tRNA modification. Proteins placed by automatic annotation (unreviewed entries).

Member. Genes: sr16827 (E6ZWG3)
  L-threonyl-[protein] + ATP = O-phospho-L-threonyl-[protein] + ADP + H(+) [RHEA:46608]
Member: tRNA carboxymethyluridine synthase (EC 2.3.1.311). Genes: sr11610 (E6ZK07)
  uridine(34) in tRNA + acetyl-CoA + S-adenosyl-L-methionine + H2O = 5-(carboxymethyl)uridine(34) in tRNA + 5'-deoxyadenosine + L-methionine + CoA + 2 H(+) [RHEA:61020]
Other members. Genes: sr11512 (E6ZJQ9), sr12011 (E6ZLE3), NCS6 (sr15085, E6ZNF1), sr16079 (E6ZQV3), sr12424 (E6ZTH1), NCS2 (sr13526, E6ZV02), URM1 (sr13427, E6ZZX6)
